A KEGG organism pathway
Organism: Ciconia boyciana (Oriental stork) (Eukaryotes > Animals > Birds > other Neoaves)
The steps and any description are KEGG's general ones. This genome's genes are matched to them by orthology.
Only part of this genome's gene assignments is listed here.

[Interactions and regulation (reference wiring, genes placed by orthology)]
  TGFB1/TGFB2/TGFB3 activates TGFBR1/TGFBR2/140657340 [TGFBR2].
  TGFBR1/TGFBR2/140657340 [TGFBR2] activates SMAD3.
  ADP activates STK11.
  STK11 activates PRKAA1 group (PRKAA1, PRKAA2, PRKAB2, PRKAB1, PRKAG1, PRKAG2, PRKAG3) and FOXO1 group (FOXO1, FOXO3, FOXO4, FOXO6) by phosphorylation.
  PRKAA1 group activates FOXO1 group by phosphorylation.
  AMP activates STK11.
  SMAD4/140644102 [SMAD4] activates SMAD3.
  MAPK10/MAPK8/MAPK9 activates FOXO1 group by phosphorylation.
  STK4 activates FOXO1 group by phosphorylation.
  NLK inhibits FOXO1 group by phosphorylation.
  IGF1 activates IGF1R.
  IGF1R activates IRS1/IRS2/IRS4.
  IRS1/IRS2/IRS4 activates PIK3CA group (PIK3CA, PIK3CB, PIK3CD, PIK3R2, PIK3R1, PIK3R3).
  PIK3CA group activates Phosphatidylinositol-3,4,5-trisphosphate.
  Phosphatidylinositol-3,4,5-trisphosphate activates PDPK1.
  PDPK1 activates CHUK/IKBKB, AKT2/AKT3/AKT1 and SGK1/SGK2/SGK3 by phosphorylation.
  SGK1/SGK2/SGK3 inhibits FOXO1 group by phosphorylation.
  AKT2/AKT3/AKT1 activates CHUK/IKBKB by phosphorylation.
  AKT2/AKT3/AKT1 inhibits FOXO1 group by phosphorylation.
  CHUK/IKBKB inhibits FOXO1 group by phosphorylation.
  CHUK/IKBKB inhibits PTEN.
  PTEN inhibits Phosphatidylinositol-3,4,5-trisphosphate by dephosphorylation.
  INS activates INSR.
  INSR activates IRS1/IRS2/IRS4.
  SETD7 inhibits FOXO1 group by methylation.
  L-Glutamate activates GRM1.
  GRM1 binds HOMER3/HOMER1/HOMER2 and AGAP2.
  HOMER3/HOMER1/HOMER2 indirectly activates PIK3CA group.
  AGAP2 indirectly activates PIK3CA group.
  IL6 indirectly activates STAT3.
  STAT3 activates FOXO1 group.
  IL10 indirectly activates STAT3.
  CSNK1E activates FOXO1 group by phosphorylation.
  MAPK14 group (MAPK14, MAPK13, MAPK12, MAPK11) activates FOXO1 group by phosphorylation.
  CDK2 inhibits FOXO1 group by phosphorylation.
  PRMT1 activates FOXO1 group by methylation.
  USP7 inhibits FOXO1 group.
  FOXO1 group induces expression of CCNB1/CCNB2/CCNB3, CCND1/CCND2, CCNG2, CDKN2B/140651258 [CDKN2B], CDKN1A/140658441 [CDKN1A], CDKN1B, RBL2, PLK1 group (PLK1, PLK2, PLK3, PLK4, 140650639 [PLK2]), GADD45B/GADD45G/GADD45A, FASLG, BCL2L11, TNFSF10, BCL6, BNIP3, ATG12, GABARAP/GABARAPL2/GABARAPL1, CAT, SOD2, ATM, PCK1/140645764 [pckA], G6PC2/G6PC3/G6PC1, IL7R, KLF2, S1PR1/S1PR4, RAG1/RAG2 and FBXO32/FBXO25.
  EGF activates EGFR.
  EGFR activates GRB2.
  GRB2 activates SOS1/SOS2.
  SOS1/SOS2 activates HRAS/KRAS/NRAS.
  HRAS/KRAS/NRAS activates BRAF/RAF1.
  BRAF/RAF1 activates MAP2K1/MAP2K2 by phosphorylation.
  MAP2K1/MAP2K2 activates MAPK1 by phosphorylation.
  MAPK1 inhibits FOXO1 group by phosphorylation.

[Genes]
  PIK3CA (140653911): phosphatidylinositol-4,5-bisphosphate 3-kinase catalytic subunit alpha/beta/delta [K00922; EC 2.7.1.153]
  PIK3CB (140654566): phosphatidylinositol-4,5-bisphosphate 3-kinase catalytic subunit alpha/beta/delta [K00922; EC 2.7.1.153]
  PIK3CD (140661739): phosphatidylinositol-4,5-bisphosphate 3-kinase catalytic subunit alpha/beta/delta [K00922; EC 2.7.1.153]
  G6PC2 (140657373): glucose-6-phosphatase [K01084; EC 3.1.3.9]
  G6PC3 (140662320): glucose-6-phosphatase [K01084; EC 3.1.3.9]
  G6PC1 (140662431): glucose-6-phosphatase [K01084; EC 3.1.3.9]
  PTEN (140655847): phosphatidylinositol-3,4,5-trisphosphate 3-phosphatase and dual-specificity protein phosphatase PTEN [K01110; EC 3.1.3.16, 3.1.3.48, 3.1.3.67]
  140645764: phosphoenolpyruvate carboxykinase (GTP) [K01596; EC 4.1.1.32]
  PCK1 (140659510): phosphoenolpyruvate carboxykinase (GTP) [K01596; EC 4.1.1.32]
  CDK2 (140644563): cyclin-dependent kinase 2 [K02206; EC 2.7.11.22]
  PIK3R2 (140643404): phosphoinositide-3-kinase regulatory subunit alpha/beta/delta [K02649]
  PIK3R1 (140650679): phosphoinositide-3-kinase regulatory subunit alpha/beta/delta [K02649]
  PIK3R3 (140653908): phosphoinositide-3-kinase regulatory subunit alpha/beta/delta [K02649]
  HRAS (140653532): GTPase HRas [K02833]
  SOS1 (140649684): son of sevenless [K03099]
  SOS2 (140653346): son of sevenless [K03099]
  CAT (140653564): catalase [K03781; EC 1.11.1.6]
  SKP2 (140650539): F-box and leucine-rich repeat protein 1 (S-phase kinase-associated protein 2) [K03875]
  S1PR1 (140654719): (RefSeq) sphingosine 1-phosphate receptor 1 [K04288]
  S1PR4 (140643639): sphingosine 1-phosphate receptor 4 [K04293]
  EGF (140651818): epidermal growth factor [K04357]
  EGFR (140648055): epidermal growth factor receptor [K04361; EC 2.7.10.1]
  GRB2 (140660411): growth factor receptor-bound protein 2 [K04364]
  BRAF (140656402): B-Raf proto-oncogene serine/threonine-protein kinase [K04365; EC 2.7.11.1]
  RAF1 (140658219): RAF proto-oncogene serine/threonine-protein kinase [K04366; EC 2.7.11.1]
  MAP2K1 (140655578): mitogen-activated protein kinase kinase 1 [K04368; EC 2.7.12.2]
  MAP2K2 (140643544): mitogen-activated protein kinase kinase 2 [K04369; EC 2.7.12.2]
  MAPK1 (140660116): mitogen-activated protein kinase 1/3 [K04371; EC 2.7.11.24]
  TGFBR2 (140648236): TGF-beta receptor type-2 [K04388; EC 2.7.11.30]
  140657340: TGF-beta receptor type-2 [K04388; EC 2.7.11.30]
  FASLG (140654448): (RefSeq) tumor necrosis factor ligand superfamily member 6 [K04389]
  GADD45B (140643644): growth arrest and DNA-damage-inducible protein [K04402]
  GADD45G (140650532): growth arrest and DNA-damage-inducible protein [K04402]
  GADD45A (140653833): growth arrest and DNA-damage-inducible protein [K04402]
  STK4 (140659462): serine/threonine kinase 4 [K04411]
  MAPK10 (140652311): mitogen-activated protein kinase 8/9/10 (c-Jun N-terminal kinase) [K04440; EC 2.7.11.24]
  MAPK8 (140656149): mitogen-activated protein kinase 8/9/10 (c-Jun N-terminal kinase) [K04440; EC 2.7.11.24]
  MAPK9 (140656311): mitogen-activated protein kinase 8/9/10 (c-Jun N-terminal kinase) [K04440; EC 2.7.11.24]
  MAPK14 (140643108): p38 MAP kinase [K04441; EC 2.7.11.24]
  MAPK13 (140643109): p38 MAP kinase [K04441; EC 2.7.11.24]
  MAPK12 (140651354): p38 MAP kinase [K04441; EC 2.7.11.24]
  MAPK11 (140651372): p38 MAP kinase [K04441; EC 2.7.11.24]
  AKT2 (140645475): RAC serine/threonine-protein kinase [K04456; EC 2.7.11.1]
  AKT3 (140649380): RAC serine/threonine-protein kinase [K04456; EC 2.7.11.1]
  AKT1 (140652691): RAC serine/threonine-protein kinase [K04456; EC 2.7.11.1]
  CHUK (140655886): inhibitor of nuclear factor kappa-B kinase subunit alpha [K04467; EC 2.7.11.10]
  NLK (140660908): nemo like kinase [K04468; EC 2.7.11.24]
  EP300 (140654734): E1A/CREB-binding protein [K04498; EC 2.3.1.48]
  CREBBP (140659152): E1A/CREB-binding protein [K04498; EC 2.3.1.48]
  140644102: mothers against decapentaplegic homolog 4 [K04501]
  SMAD4 (140650446): mothers against decapentaplegic homolog 4 [K04501]
  CCND1 (140652610): G1/S-specific cyclin-D1 [K04503]
  INS (140653567): insulin [K04526]
  INSR (140643451): (RefSeq) insulin receptor [K04527; EC 2.7.10.1]
  SOD2 (140649260): superoxide dismutase, Fe-Mn family [K04564; EC 1.15.1.1]
  GRM1 (140650076): metabotropic glutamate receptor 1 [K04603]
  TGFBR1 (140648088): TGF-beta receptor type-1 [K04674; EC 2.7.11.30]
  140651258: cyclin-dependent kinase inhibitor 2B [K04685]
  CDKN2B (140651260): cyclin-dependent kinase inhibitor 2B [K04685]
  STAT3 (140662516): signal transducer and activator of transcription 3 [K04692]
  TNFSF10 (140653990): (RefSeq) tumor necrosis factor ligand superfamily member 10 isoform X1 [K04721]
  ATM (140646517): serine-protein kinase ATM [K04728; EC 2.7.11.1]
  IL7R (140650907): (RefSeq) interleukin-7 receptor subunit alpha [K05072]
  IGF1R (140655648): (RefSeq) insulin-like growth factor 1 receptor isoform X1 [K05087; EC 2.7.10.1]
  IL6 (140648327): interleukin 6 [K05405]
  IL10 (140643366): interleukin 10 [K05443]
  IGF1 (140646099): insulin-like growth factor 1 [K05459]
  CCNB1 (140651016): G2/mitotic-specific cyclin-B1 [K05868]
  PDPK1 (140659157): 3-phosphoinositide dependent protein kinase-1 [K06276; EC 2.7.11.1]
  CDKN1B (140658448): cyclin-dependent kinase inhibitor 1B [K06624]
  CDKN1A (140643196): cyclin-dependent kinase inhibitor 1A [K06625]
  140658441: cyclin-dependent kinase inhibitor 1A [K06625]
  PLK1 (140659250): polo-like kinase 1 [K06631; EC 2.7.11.21]
  MDM2 (140652474): E3 ubiquitin-protein ligase Mdm2 [K06643; EC 2.3.2.27]
  IRS2 (140646257): insulin receptor substrate 2 [K07187]
  IRS4 (140658371): insulin receptor substrate 2 [K07187]
  SLC2A4 (140645306): MFS transporter, SP family, solute carrier family 2 (facilitated glucose transporter), member 4 [K07191]
  PRKAA1 (140650590): 5'-AMP-activated protein kinase, catalytic alpha subunit [K07198; EC 2.7.11.31]
  PRKAA2 (140654750): 5'-AMP-activated protein kinase, catalytic alpha subunit [K07198; EC 2.7.11.31]
  PRKAB2 (140655010): 5'-AMP-activated protein kinase, regulatory beta subunit [K07199]
  PRKAB1 (140659777): 5'-AMP-activated protein kinase, regulatory beta subunit [K07199]
  PRKAG1 (140644493): 5'-AMP-activated protein kinase, regulatory gamma subunit [K07200]
  PRKAG2 (140648551): 5'-AMP-activated protein kinase, regulatory gamma subunit [K07200]
  PRKAG3 (140657635): 5'-AMP-activated protein kinase, regulatory gamma subunit [K07200]
  FOXO1 (140646415): forkhead box protein O1 [K07201]
  IKBKB (140643851): inhibitor of nuclear factor kappa-B kinase subunit beta [K07209; EC 2.7.11.10]
  STK11 (140643697): serine/threonine-protein kinase 11 [K07298; EC 2.7.11.1]
  KRAS (140657767): GTPase KRas [K07827]
  NRAS (140643281): GTPase NRas [K07828]
  ATG12 (140651237): ubiquitin-like protein ATG12 [K08336]
  GABARAP (140645338): GABA(A) receptor-associated protein [K08341]
  GABARAPL2 (140657014): GABA(A) receptor-associated protein [K08341]
  GABARAPL1 (140658959): GABA(A) receptor-associated protein [K08341]
  140650639: polo-like kinase 2 [K08861; EC 2.7.11.21]
  PLK2 (140650980): polo-like kinase 2 [K08861; EC 2.7.11.21]
  PLK3 (140654055): polo-like kinase 3 [K08862; EC 2.7.11.21]
  PLK4 (140651540): polo-like kinase 4 [K08863; EC 2.7.11.21]
  CSNK1E (140655165): casein kinase 1, epsilon [K08960; EC 2.7.11.1]
  FOXG1 (140653495): forkhead box protein G [K09385]
  FOXO3 (140649019): forkhead box protein O3 [K09408]
  CCNG2 (140652497): cyclin G2 [K10146]
  CCND2 (140658813): G1/S-specific cyclin-D2 [K10151]
  FBXO32 (140647382): F-box protein 25/32 [K10305]
  FBXO25 (140648811): F-box protein 25/32 [K10305]
  RAG1 (140653286): V(D)J recombination-activating protein 1 [K10628; EC 2.3.2.27]
  RAG2 (140653625): recombination-activating protein 2 [K10988]
  SIRT1 (140655295): NAD-dependent protein deacetylase sirtuin 1 [K11411; EC 2.3.1.286]
  SETD7 (140651644): [histone H3]-lysine4 N-methyltransferase [K11431; EC 2.1.1.364]
  PRMT1 (140644693): type I protein arginine methyltransferase [K11434; EC 2.1.1.319]
  USP7 (140658831): ubiquitin carboxyl-terminal hydrolase 7 [K11838; EC 3.4.19.12]
  FOXO4 (140658427): forkhead box protein O4 [K12358]
  SGK1 (140649144): serum/glucocorticoid-regulated kinase 1 [K13302; EC 2.7.11.1]
  SGK2 (140659435): serum/glucocorticoid-regulated kinase 2 [K13303; EC 2.7.11.1]
  SGK3 (140647598): serum/glucocorticoid-regulated kinase 3 [K13304; EC 2.7.11.1]
  TGFB1 (140645460): transforming growth factor beta-1 [K13375]
  TGFB2 (140649564): transforming growth factor beta-2 [K13376]
  TGFB3 (140653148): transforming growth factor beta-3 [K13377]
  HOMER3 (140643596): homer [K15010]
  HOMER1 (140650564): homer [K15010]
  HOMER2 (140655560): homer [K15010]
  BNIP3 (140655942): BCL2/adenovirus E1B 19 kDa protein-interacting protein 3 [K15464]
  BCL6 (140654640): B-cell lymphoma 6 protein [K15618]
  IRS1 (140654246): insulin receptor substrate 1 [K16172]
  RBL2 (140656296): retinoblastoma-like protein 2 [K16332]
  BCL2L11 (140649833): Bcl-2-like protein 11 [K16341]
  KLF2 (140643661): krueppel-like factor 2 [K17845]
  FOXO6 (140662072): forkhead box protein O6 [K17847]
  AGAP2 (140644399): Arf-GAP with GTPase, ANK repeat and PH domain-containing protein 2 [K17848]
  CCNB2 (140655995): G2/mitotic-specific cyclin-B2 [K21770]
  CCNB3 (140658434): G2/mitotic-specific cyclin-B3 [K21771]
  SMAD3 (140655391): mothers against decapentaplegic homolog 3 [K23605]

This pathway is FoxO signaling pathway - Ciconia boyciana (Oriental stork).
KEGG pathway cboy04068
Class: Environmental Information Processing > Signal transduction

The forkhead box O (FOXO) family of transcription factors regulates the expression of genes in cellular physiological events including apoptosis, cell-cycle control, glucose metabolism, oxidative stress resistance, and longevity. A central regulatory mechanism of FOXO proteins is phosphorylation by the serine-threonine kinase Akt/protein kinase B (Akt/PKB), downstream of phosphatidylinositol 3-kinase (PI3K), in response to insulin or several growth factors. Phosphorylation at three conserved residues results in the export of FOXO proteins from the nucleus to the cytoplasm, thereby decreasing expression of FOXO target genes. In contrast, the stress-activated c-Jun N-terminal kinase (JNK) and the energy sensing AMP-activated protein kinase (AMPK), upon oxidative and nutrient stress stimuli phosphorylate and activate FoxOs. Aside from PKB, JNK and AMPK, FOXOs are regulated by multiple players through several post-translational modifications, including phosphorylation, but also acetylation, methylation and ubiquitylation.
